2758443.3 (emmamglass/ProbioticsAndWomensHealth): Drug metabolism - other enzymes
Organism: Mixta mediterraneensis
12 reactions and 13 genes.
The model file names no subsystems; reactions are grouped by the subsystem or pathway that their identifiers have in BiGG, VMH, KEGG or MetaCyc, so a group may be only a fragment of its pathway.
The model names genes by KEGG entries, such as dau:Daud_2046. These are probably homologs, not this organism's own genes.

1. 5'-deoxy-5-fluorocytidine aminohydrolase (rxn11749_c), EC 3.5.4.5
   5'-Deoxy-5-fluorocytidine + H2O + H+ <=> Doxifluridine + NH3  (cytosol)
   Genes: dau:Daud_2046 or pva:Pvag_2020

2. 5'-deoxy-5-fluorouridine:phosphate deoxy-alpha-D-ribosyltransferase (rxn11750_c), EC 2.4.2.4
   5-FU + 5-Deoxyribose-1-phosphate => Phosphate + Doxifluridine  (cytosol)
   Genes: pey:EE896_03495

3. 5-fluorodeoxyuridine:phosphate deoxy-alpha-D-ribosyltransferase (rxn11758_c), EC 2.4.2.4
   deoxyribose-1-phosphate + 5-FU => Floxuridine + Phosphate  (cytosol)
   Genes: pey:EE896_03495

4. ATP:5-fluorodeoxyuridine 5'-phosphotransferase (rxn11761_c), EC 2.7.1.21
   ATP + Floxuridine <=> 5-Fluorodeoxyuridine monophosphate + ADP + H+  (cytosol)
   Genes: plf:PANA5342_2080

5. SN38 glucuronide glucuronosohydrolase (rxn15727_c), EC 3.2.1.31
   SN-38G + H2O <=> SN-38 + beta-D-Glucuronic acid  (cytosol)
   Genes: sew:SeSA_A3313

6. 5-fluorouridine:phosphate alpha-D-ribosyltransferase (rxn11757_c), EC 2.4.2.3
   Ribose 1-phosphate + 5-FU => 5-Fluorouridine + Phosphate  (cytosol)
   Genes: pam:PANA_0188 or paq:PAGR_g4090

7. ATP:5-fluorouridine 5'-phosphotransferase (rxn11760_c), EC 2.7.1.48
   ATP + 5-Fluorouridine <=> 5-Fluorouridine monophosphate + ADP + H+  (cytosol)
   Genes: pstw:DSJ_16105

8. 6-Methylthiopurine 5'-Monophosphate Ribonucleotide:Diphosphate Phospho-D-Ribosyltransferase (rxn11766_c), EC 2.4.2.8
   6-Methylmercaptopurine + PRPP <=> 6-Methylthioinosine-5'-monophosphate + PPi + H+  (cytosol)
   Genes: pva:Pvag_0172

9. 6-Thioinosine 5'-Monophosphate:Diphosphate Phospho-D-Ribosyltransferase (rxn11765_c), EC 2.4.2.8
   Mercaptopurine + PRPP <=> 6-Thioinosine 5'-monophosphate + PPi + H+  (cytosol)
   Genes: pva:Pvag_0172

10. 6-thioinosine 5'-monophosphate:NAD+ oxidoreductase (rxn11768_c), EC 1.1.1.205
   H2O + NAD + 6-Thioinosine 5'-monophosphate <=> 6-Thioxanthine 5'-monophosphate + NADH + H+  (cytosol)
   Genes: cau:Caur_0616 or pstw:DSJ_07585

11. 6-Thioxanthine 5'-Monophosphate:L-Glutamine Amido-Ligase (Amp-Forming) (rxn11772_c), EC 6.3.5.2
   6-Thioxanthine 5'-monophosphate + H2O + ATP + L-Glutamine <=> 6-Thioguanosine monophosphate + PPi + AMP + L-Glutamate + 3 H+  (cytosol)
   Genes: pam:PANA_1560 or pagg:AL522_18380

12. 6-Thioguanosine Monophosphate:Diphosphate Phospho-D-Ribosyltransferase (rxn11773_c), EC 2.4.2.8
   Thioguanine + PRPP <=> PPi + H+ + 6-Thioguanosine monophosphate  (cytosol)
   Genes: pva:Pvag_0172